# O-Antigen nucleotide sugar biosynthesis - Brevibacterium linens BS258
KEGG pathway bly00541
Organism: Brevibacterium linens BS258 (Prokaryotes > Bacteria > Actinomycetota > Brevibacterium)
Genes are placed on KEGG's reference pathway by orthology. The organism may not use every step.
Class: Metabolism > Glycan biosynthesis and metabolism

## Reactions
UDP-glucose => UDP-glucuronate. UDP-glucose + H2O + 2 NAD+ <=> UDP-glucuronate + 2 NADH + 2 H+ (R00286, EC 1.1.1.22). Catalysed by UDPglucose 6-dehydrogenase: A2T55_10225.
N-Acetyl-D-mannosamine 6-phosphate <=> N-Acetylneuraminate 9-phosphate. N-Acetylneuraminate 9-phosphate + Orthophosphate <=> N-Acetyl-D-mannosamine 6-phosphate + Phosphoenolpyruvate + H2O (R04435, EC 2.5.1.56). Catalysed by N-acetylneuraminate synthase: A2T55_13610.
N-Acetyl-D-mannosamine => N-Acetylneuraminate. N-Acetylneuraminate + Orthophosphate <=> N-Acetyl-D-mannosamine + Phosphoenolpyruvate + H2O (R01804, EC 2.5.1.56). Catalysed by N-acetylneuraminate synthase: A2T55_13610.
D-Mannose 1-phosphate <=> GDP-mannose. GTP + D-Mannose 1-phosphate <=> Diphosphate + GDP-mannose (R00885, EC 2.7.7.13). Catalysed by mannose-1-phosphate guanylyltransferase: A2T55_12760.
D-Glucose 1-phosphate <=> UDP-glucose. UTP + D-Glucose 1-phosphate <=> Diphosphate + UDP-glucose (R00289, EC 2.7.7.9). Catalysed by UTP--glucose-1-phosphate uridylyltransferase: A2T55_14580.
N-Acetyl-alpha-D-glucosamine 1-phosphate => UDP-N-acetyl-alpha-D-glucosamine. UTP + N-Acetyl-alpha-D-glucosamine 1-phosphate <=> Diphosphate + UDP-N-acetyl-alpha-D-glucosamine (R00416, EC 2.7.7.23). Catalysed by bifunctional UDP-N-acetylglucosamine pyrophosphorylase / glucosamine-1-phosphate N-acetyltransferase: glmU (A2T55_06325).
